Myo-inositol degradation into D-glucuronate in Rynchops niger

Class: Polyol metabolism. Proteins placed by automatic annotation (unreviewed entries).

Sub-pathway: D-glucuronate from myo-inositol
Step 1 of 1: inositol oxygenase (EC 1.13.99.1). Genes: Miox (RYNNIG_R05827, A0A7L1JH04)
  myo-inositol + O2 = D-glucuronate + H2O + H(+) [RHEA:23696]
